Guanine degradation in Dromas ardeola

Class: Purine metabolism. Proteins placed by automatic annotation (unreviewed entries).

Sub-pathway: xanthine from guanine
Step 1 of 1: guanine deaminase (EC 3.5.4.3). Genes: Gda (DROARD_R14305, A0A7K5Y0K5)
  guanine + H2O + H(+) = xanthine + NH4(+) [RHEA:14665]
